# Sulfur relay system - Methylobacterium durans
KEGG pathway mets04122
Organism: Methylobacterium durans (Prokaryotes > Bacteria > Alphaproteobacteria > Methylobacterium)
The steps and any description are KEGG's general ones. This genome's genes are matched to them by orthology.
Class: Genetic Information Processing > Folding, sorting and degradation

Ubiquitin and ubiquitin-like proteins (Ubls) are signalling messengers that control many cellular functions, such as cell proliferation, apoptosis, and DNA repair. It is suggested that Ub-protein modification evolved from prokaryotic sulfurtransfer systems. Molybdenum cofactor (Moco) and thiamin are sulfur-containing cofactors whose biosynthesis includes a key sulfur transfer step that uses unique sulfur carrier proteins, MoaD and ThiS. Ubiquitin, MoaD, and ThiS are all structurally related proteins whose C-termini are activated through adenylation by homologous E1-like enzymes. s2T biosynthesis may share similar chemistry with Moco and thiamin synthesis. In Saccharomyces cerevisiae, Urm1 and Uba4 function as part of a ubl protein conjugation system, though they have sequence homology to bacterial sulfur-transfer enzymes and the ability to function in sulfur transfer.

Interactions and regulation (reference wiring, genes placed by orthology):
- DK389_20265 [iscS] activates DK389_24095 [TST]/DK389_05040 [TST].
- DK389_20265 [iscS] activates DK389_15255 [tusA].
- moaD binds DK389_18180 [moeB].
- moaD activates DK389_11660 [MOCS2B].
- DK389_20265 [iscS] activates DK389_18180 [moeB].

Genes:
- DK389_20265: cysteine desulfurase [K04487; EC 2.8.1.7]
- DK389_24095: 3-mercaptopyruvate sulfurtransferase [K01011; EC 2.8.1.1, 2.8.1.2]
- DK389_05040: sulfurtransferase [K01011; EC 2.8.1.1, 2.8.1.2]
- DK389_15255: hypothetical protein [K04085; EC 2.8.1.-]
- DK389_18965: tRNA 2-thiouridine(34) synthase MnmA [K00566; EC 2.8.1.13]
- DK389_11660: molybdopterin synthase catalytic subunit [K03635; EC 2.8.1.12]
- DK389_01875: GTP 3',8-cyclase MoaA [K03639; EC 4.1.99.22]
- moaD (DK389_31555): molybdopterin converting factor subunit 1 [K03636]
- DK389_18180: adenylyltransferase [K21029; EC 2.7.7.80]
- moaC (DK389_16750): cyclic pyranopterin monophosphate synthase MoaC [K03637; EC 4.6.1.17]
- moaB (DK389_15295): molybdenum cofactor biosynthesis protein B [K03638; EC 2.7.7.75]
- thiS (DK389_17535): thiamine biosynthesis protein ThiS [K03154]
